IMP biosynthesis via salvage pathway in Arthrobacter subterraneus

Class: Purine metabolism. Proteins placed by automatic annotation (unreviewed entries).

Sub-pathway: IMP from hypoxanthine
Step 1 of 1: hypoxanthine phosphoribosyltransferase (EC 2.4.2.8). Genes: SAMN04488693_10739 (A0A1G8IK37)
  IMP + diphosphate = hypoxanthine + 5-phospho-alpha-D-ribose 1-diphosphate [RHEA:17973]
  GMP + diphosphate = guanine + 5-phospho-alpha-D-ribose 1-diphosphate [RHEA:25424]
